Organism: Rattus norvegicus (translated from human by orthology)

Regulation collected from pathway and interaction resources:
- Src (Proto-oncogene tyrosine-protein kinase Src) activates [this gene product] [BEL-Large-Corpus, HPRD, HPRD-phos, Li2012, PhosphoPoint, PhosphoSite, SIGNOR, SPIKE, Wang, iPTMnet, phosphoELM; PMID 10681522, 11751924, 17016520, 18578522, 18669648, 18707149, 19664994, 20068231, 15212693, 16189514]
- A0A8I6GI01 inhibits [this gene product] [BioGRID, DEPOD, HINT, HPRD, HPRD-phos, IntAct, SIGNOR, SPIKE, Wang; PMID 9792637, 10681522, 33961781, 11751924, 15588985, 16189514]
- [this gene product] ([this gene product]) acts on [this gene product] [CellChatDB, CellPhoneDB, Cellinker, HINT, ICELLNET; PMID 30392906, 35922511]
- Signalling regulators without a cited paper, each acts on [this gene product]: Mpz [CellChatDB, Wang]
- A0A0G2JSI8 regulates transcription of [this gene product] [ARACNe-GTEx, HTRIdb, ReMap, DoRothEA confidence C; PMID 20610535]
- Dephosphorylation at Tyr200 by A0A8I6GI01 [HPRD; PMID 15588985, 9792637]
- Dephosphorylation at Tyr242 by A0A8I6GI01 [DEPOD, HPRD; PMID 10681522, 9792637, 11751924, 15588985]
- Phosphorylation at Tyr242 by Src [BEL-Large-Corpus, HPRD, KEA, PhosphoSite, SIGNOR, phosphoELM; PMID 10681522, 11751924, 20068231, 15212693]
- Dephosphorylation at Tyr264 by A0A8I6GI01 [DEPOD, HPRD; PMID 10681522, 9792637, 11751924, 15588985]
- Phosphorylation at Tyr264 by Src [BEL-Large-Corpus, HPRD, KEA, Li2012, PhosphoSite, SIGNOR, phosphoELM; PMID 10681522, 11751924, 17016520, 18578522, 18669648, 18707149, 19664994, 20068231, 15212693]; A0A8I6GI01 [SIGNOR; PMID 10681522]
- Binding partners, no direction known: Exosc4 [HPRD, SPIKE; PMID 15231747, 16189514]

Target: Mpzl1
Identifier: Q6AYT8
Protein name: Myelin protein zero-like protein 1